L-isoleucine biosynthesis in Cetobacterium somerae ATCC BAA-474

Class: Amino-acid biosynthesis. Proteins placed by automatic annotation (unreviewed entries).

Sub-pathway: L-isoleucine from 2-oxobutanoate
Step 1 of 4: acetolactate synthase (EC 2.2.1.6). Genes: HMPREF0202_01172 (U7VCR5), HMPREF0202_01171 (U7VDP3)
  2 pyruvate + H(+) = (2S)-2-acetolactate + CO2 [RHEA:25249]
Step 2 of 4: ketol-acid reductoisomerase (NADP(+)) (EC 1.1.1.86); ketol-acid reductoisomerase [NAD(P)(+)] (EC 1.1.1.383). Genes: ilvC (HMPREF0202_01170, U7VB27)
  (2R)-2,3-dihydroxy-3-methylbutanoate + NADP(+) = (2S)-2-acetolactate + NADPH + H(+) [RHEA:22068]
  (2R,3R)-2,3-dihydroxy-3-methylpentanoate + NADP(+) = (S)-2-ethyl-2-hydroxy-3-oxobutanoate + NADPH + H(+) [RHEA:13493]
Step 3 of 4: dihydroxy-acid dehydratase (EC 4.2.1.9). Genes: ilvD (HMPREF0202_01173, U7VBM3)
  (2R,3R)-2,3-dihydroxy-3-methylpentanoate = (S)-3-methyl-2-oxopentanoate + H2O [RHEA:27694]
  (2R)-2,3-dihydroxy-3-methylbutanoate = 3-methyl-2-oxobutanoate + H2O [RHEA:24809]
Step 4 of 4: branched-chain-amino-acid transaminase (EC 2.6.1.42). Genes: ilvE (HMPREF0202_02668, U7V444)
  L-isoleucine + 2-oxoglutarate = (S)-3-methyl-2-oxopentanoate + L-glutamate [RHEA:24801]
  L-leucine + 2-oxoglutarate = 4-methyl-2-oxopentanoate + L-glutamate [RHEA:18321]
  L-valine + 2-oxoglutarate = 3-methyl-2-oxobutanoate + L-glutamate [RHEA:24813]

Not placed at a step:
Other members. Genes: HMPREF0202_00301 (U7VEB7)
